Escherichia coli STEC719
========================

Carbohydrate-active enzymes of this genome, by CAZy family (locus or protein name [GenBank protein]).
Taxonomy ID: 562
Lineage: cellular organisms; Bacteria; Pseudomonadati; Pseudomonadota; Gammaproteobacteria; Enterobacterales; Enterobacteriaceae; Escherichia
Glycoside Hydrolases (GH) in 53 proteins; GlycosylTransferases (GT) in 40 proteins; Carbohydrate Esterases (CE) in 5 proteins; Carbohydrate-Binding Modules (CBM) in 8 proteins

GH1 (4): FNE88_24535 [QHR62718.1]; FNE88_12035 [QHR60476.1]; FNE88_04750 [QHR59145.1]; FNE88_05790 [QHR59333.1]
GH2 (3): FNE88_11475 (UidA) [QHR60372.1]; FNE88_19115 [QHR61752.1]; FNE88_03220 (EbgA) [QHR58872.1]
GH3 (2): FNE88_08960 (BglX) [QHR59920.1]; FNE88_15050 (NagZ) [QHR61009.1]
GH4 (3): FNE88_22490 (MelA) [QHR62357.1]; FNE88_10860 [QHR60259.1]; FNE88_00105 (fragment) [QHR58295.1]
GH8 (1): FNE88_00990 (BcsZ) [QHR58454.1]
GH13 (4): FNE88_13455 [QHR60733.1]; FNE88_21860 (TreC) [QHR62239.1]; FNE88_00715 (MalS) [QHR58406.1]; FNE88_09910 (AmyA) [QHR60084.1]
GH23 (5): FNE88_14710 (EmtA) [QHR60944.1]; FNE88_04410 (MltC) [QHR62772.1]; FNE88_06420 (MltF) [QHR59442.1]; FNE88_12930 [QHR60635.1]; FNE88_21235 (SltY) [QHR62124.1]
GH23+CBM50+CBM50 (1): FNE88_20115 (MltD) [QHR61921.1]
GH24 (3): FNE88_11820 [QHR60435.1]; FNE88_19645 [QHR62916.1]; FNE88_07545 [QHR59651.1]
GH25 (1): FNE88_09110 [QHR59949.1]
GH31 (2): FNE88_00250 (YicI) [QHR58321.1]; FNE88_23715 (YihQ) [QHR62575.1]
GH32 (1): FNE88_07370 [QHR59617.1]
GH37 (2): FNE88_01050 (TreF) [QHR58466.1]; FNE88_14690 [QHR60940.1]
GH38 (1): FNE88_17335 (MngB) [QHR61423.1]
GH63 (1): FNE88_03200 [QHR58868.1]
GH65 (1): FNE88_13420 (YcjT) [QHR60726.1]
GH73 (1): FNE88_15175 (FlgJ) [QHR61034.1]
GH77 (1): FNE88_01580 (MalQ) [QHR58565.1]
GH102 (1): FNE88_05260 (MltA) [QHR59232.1]
GH103 (1): FNE88_05865 (MltB) [QHR59348.1]
GH108 (2): FNE88_13980 [QHR60825.1]; FNE88_13015 [QHR60649.1]
GH186 (2): FNE88_15335 (MdoG) [QHR62876.1]; FNE88_12640 [QHR60580.1]
GHnc (6): FNE88_24740 [QHR62961.1]; FNE88_26245 [QHR63215.1]; FNE88_05040 [QHR59194.1]; FNE88_25210 [QHR63048.1]; FNE88_00720 [QHR58407.1]; FNE88_15100 (YceG) [QHR61019.1]
GT1 (1): FNE88_03935 [QHR59007.1]
GT2 (9): FNE88_08405 (ArnC) [QHR59815.1]; FNE88_00445 (WaaH) [QHR58359.1]; FNE88_19035 [QHR61738.1]; FNE88_09315 (WcaA) [QHR59983.1]; FNE88_15455 (PgaC) [QHR61084.1]; FNE88_15330 (MdoH) [QHR61064.1]; FNE88_09335 (WcaE) [QHR59987.1]; FNE88_09405 [QHR60000.1]; FNE88_00980 (BcsA) [QHR58452.1]
GT4 (5): FNE88_09430 [QHR60005.1]; FNE88_00380 [QHR58346.1]; FNE88_09390 (WcaL) [QHR59997.1]; FNE88_00405 [QHR58351.1]; FNE88_09360 (WcaI) [QHR59991.1]
GT5 (1): FNE88_01505 (GlgA) [QHR58552.1]
GT8 (2): FNE88_00390 (WaaO) [QHR58348.1]; FNE88_00400 [QHR58350.1]
GT9 (3): FNE88_00415 (RfaC) [QHR58353.1]; FNE88_00375 (RfaQ) [QHR58345.1]; FNE88_00420 (RfaF) [QHR58354.1]
GT19 (1): FNE88_20275 (LpxB) [QHR61947.1]
GT20 (1): FNE88_10070 (OtsA) [QHR60111.1]
GT26 (1): FNE88_24150 (RffM) [QHR62649.1]
GT28 (1): FNE88_20720 (MurG) [QHR62032.1]
GT30 (1): FNE88_00370 [QHR58344.1]
GT35 (2): FNE88_01575 (MalP) [QHR58564.1]; FNE88_01510 [QHR58553.1]
GT51 (4): FNE88_01690 (MrcA) [QHR58586.1]; FNE88_02530 (MtgA) [QHR58744.1]; FNE88_20435 (MrcB) [QHR61977.1]; FNE88_06615 (PbpC) [QHR59480.1]
GT56 (1): FNE88_24160 (RffT) [QHR62651.1]
GT83 (1): FNE88_08390 (ArnT) [QHR59812.1]
GT119 (2): FNE88_17800 (MrdB) [QHR61504.1]; FNE88_20725 (FtsW) [QHR62033.1]
GT120 (1): FNE88_24155 (WzyE) [QHR62650.1]
GT121 (1): FNE88_00410 (RfaL) [QHR58352.1]
GTnc (2): FNE88_09325 (WcaC) [QHR59985.1]; FNE88_18170 (NrfB) [QHR61575.1]
CE4+GH153 (1): FNE88_15450 (PgaB) [QHR61083.1]
CE8 (1): FNE88_17125 [QHR61392.1]
CE9 (2): FNE88_02910 (NagA) [QHR58814.1]; FNE88_17600 (NagA) [QHR61472.1]
CE11 (1): FNE88_20690 (LpxC) [QHR62026.1]
CBM34+GH13 (1): FNE88_18855 (MalZ) [QHR61705.1]
CBM48+GH13 (2): FNE88_01490 (GlgB) [QHR58549.1]; FNE88_01495 (GlgX) [QHR58550.1]
CBM50 (4): FNE88_04935 [QHR59179.1]; FNE88_10275 (MepM) [QHR60149.1]; FNE88_05635 (NlpD) [QHR59303.1]; FNE88_06040 (KbP) [QHR59378.1]